Pathway: Phenylalanine metabolism - Chryseobacterium salivictor
KEGG pathway csal00360
Organism: Chryseobacterium salivictor (Prokaryotes > Bacteria > Bacteroidota > Chryseobacterium)
The steps and any description are KEGG's general ones. This genome's genes are matched to them by orthology.
Only part of this genome's gene assignments is listed here.
Class: Metabolism > Amino acid metabolism

Phenylacetate degradation, phenylaxetate => acetyl-CoA/succinyl-CoA (module M00878, partly present)
(1) Phenylacetic acid => Phenylacetyl-CoA. Reaction R02539.
(2) Phenylacetyl-CoA => 2-(1,2-Epoxy-1,2-dihydrophenyl)acetyl-CoA. Phenylacetyl-CoA + Oxygen + NADPH + H+ <=> 2-(1,2-Epoxy-1,2-dihydrophenyl)acetyl-CoA + H2O + NADP+ (R09838, EC 1.14.13.149). Catalysed by ring-1,2-phenylacetyl-CoA epoxidase subunit PaaA: paaA (NBC122_01177); ring-1,2-phenylacetyl-CoA epoxidase subunit PaaB: paaB (NBC122_01282); ring-1,2-phenylacetyl-CoA epoxidase subunit PaaC: paaC (NBC122_01283); ring-1,2-phenylacetyl-CoA epoxidase subunit PaaD: paaD (NBC122_01284); ring-1,2-phenylacetyl-CoA epoxidase subunit PaaE: paaE_1 (NBC122_01179), paaE_2 (NBC122_02226).
(3) 2-(1,2-Epoxy-1,2-dihydrophenyl)acetyl-CoA <=> 2-Oxepin-2(3H)-ylideneacetyl-CoA (R09837, EC 5.3.3.18). Catalysed by 2-(1,2-epoxy-1,2-dihydrophenyl)acetyl-CoA isomerase: paaG (NBC122_01285).
(4) 2-Oxepin-2(3H)-ylideneacetyl-CoA => 3-Oxo-5,6-dehydrosuberyl-CoA semialdehyde. 2-Oxepin-2(3H)-ylideneacetyl-CoA + H2O <=> 3-Oxo-5,6-dehydrosuberyl-CoA semialdehyde (R09836, EC 3.3.2.12). Catalysed by oxepin-CoA hydrolase / 3-oxo-5,6-dehydrosuberyl-CoA semialdehyde dehydrogenase: paaZ (NBC122_01231).
(5) 3-Oxo-5,6-dehydrosuberyl-CoA semialdehyde => 3-Oxo-5,6-dehydrosuberyl-CoA. 3-Oxo-5,6-dehydrosuberyl-CoA semialdehyde + NADP+ + H2O <=> 3-Oxo-5,6-dehydrosuberyl-CoA + NADPH + H+ (R09820, EC 1.2.1.91). Catalysed by oxepin-CoA hydrolase / 3-oxo-5,6-dehydrosuberyl-CoA semialdehyde dehydrogenase: paaZ.
(6) 3-Oxo-5,6-dehydrosuberyl-CoA => 5-Carboxy-2-pentenoyl-CoA. 3-Oxo-5,6-dehydrosuberyl-CoA + CoA <=> 5-Carboxy-2-pentenoyl-CoA + Acetyl-CoA (R09839, EC 2.3.1.223). Catalysed by 2-(1,2-epoxy-1,2-dihydrophenyl)acetyl-CoA isomerase: paaG.
(7) 5-Carboxy-2-pentenoyl-CoA => (3S)-3-Hydroxyadipyl-CoA. Reaction R06942.
(8) (3S)-3-Hydroxyadipyl-CoA => 3-Oxoadipyl-CoA. (3S)-3-Hydroxyadipyl-CoA + NAD+ <=> 3-Oxoadipyl-CoA + NADH + H+ (R06941, EC 1.1.1.157). Catalysed by 3-hydroxybutyryl-CoA dehydrogenase: paaH (NBC122_01286), hbd (NBC122_02178).
(9) 3-Oxoadipyl-CoA => Succinyl-CoA. Reaction R00829.

Further reactions
  2-Hydroxy-6-ketononatrienedioate => 2-Hydroxy-2,4-pentadienoate. 2-Hydroxy-6-ketononatrienedioate + H2O <=> 2-Hydroxy-2,4-pentadienoate + Fumarate (R06789, EC 3.7.1.14). Catalysed by 2-hydroxy-6-oxonona-2,4-dienedioate hydrolase: mhpC_1 (NBC122_00990).
  2-Hydroxy-6-oxonona-2,4-diene-1,9-dioate => Succinate + 2-Hydroxy-2,4-pentadienoate. 2-Hydroxy-2,4-pentadienoate + Succinate <=> 2-Hydroxy-6-oxonona-2,4-diene-1,9-dioate + H2O (R02603, EC 3.7.1.14). Catalysed by 2-hydroxy-6-oxonona-2,4-dienedioate hydrolase: mhpC_1.
  Phenylacetyl-CoA => Phenylacetic acid. Phenylacetyl-CoA + H2O <=> Phenylacetic acid + CoA (R09840, EC 3.1.2.-). Catalysed by acyl-CoA thioesterase: paaI (NBC122_01287).
  Phenylpyruvate <=> L-Phenylalanine. L-Phenylalanine + 2-Oxoglutarate <=> Phenylpyruvate + L-Glutamate (R00694, EC 2.6.1.1, 2.6.1.9). Catalysed by aspartate aminotransferase: aspC (NBC122_01323), NBC122_02462, NBC122_02495; histidinol-phosphate aminotransferase: hisC2 (NBC122_02621).
  Phenylpyruvate => 2-Hydroxyphenylacetate. Phenylpyruvate + Oxygen <=> 2-Hydroxyphenylacetate + CO2 (R01372, EC 1.13.11.27). Catalysed by 4-hydroxyphenylpyruvate dioxygenase: hpd (NBC122_00400).
